RNA biosynthesis > RNA polymerase II-dependent transcription > transcription initiation > TFIIh basal transcription factor complex > core module > component SSL2/XPB
Triticum dicoccoides, MapMan bin assignment (PLAZA 5.0)

Identifier: 15.3.3.5.1.3
Parent bin: RNA biosynthesis > RNA polymerase II-dependent transcription > transcription initiation > TFIIh basal transcription factor complex > core module

Genes assigned to this bin (2):
- LOC119268761 (general transcription and DNA repair factor IIH helicase subunit XPB1-like)
- LOC119276705 (general transcription and DNA repair factor IIH helicase subunit XPB1-like)
